Pathway: Carbon fixation in photosynthetic organisms - Apilactobacillus kunkeei
KEGG pathway lku00710
Organism: Apilactobacillus kunkeei (Prokaryotes > Bacteria > Bacilli > Apilactobacillus)
The steps and any description are KEGG's general ones. This genome's genes are matched to them by orthology.
Class: Metabolism > Energy metabolism

## Reactions
- 3-Phospho-D-glycerate => 3-Phospho-D-glyceroyl phosphate. ATP + 3-Phospho-D-glycerate <=> ADP + 3-Phospho-D-glyceroyl phosphate (R01512, EC 2.7.2.3). Catalysed by phosphoglycerate kinase: APS55_00745.
- 3-Phospho-D-glyceroyl phosphate => D-Glyceraldehyde 3-phosphate. D-Glyceraldehyde 3-phosphate + Orthophosphate + NAD+ <=> 3-Phospho-D-glyceroyl phosphate + NADH + H+ (R01061, EC 1.2.1.12). Catalysed by glyceraldehyde 3-phosphate dehydrogenase (phosphorylating): APS55_00750.
- D-Glyceraldehyde 3-phosphate <=> Glycerone phosphate (R01015, EC 5.3.1.1). Catalysed by triosephosphate isomerase (TIM): APS55_00740.
- D-Ribose 5-phosphate <=> D-Ribulose 5-phosphate (R01056, EC 5.3.1.6). Catalysed by ribose 5-phosphate isomerase A: APS55_01050.
- D-Xylulose 5-phosphate => D-Ribulose 5-phosphate. D-Ribulose 5-phosphate <=> D-Xylulose 5-phosphate (R01529, EC 5.1.3.1). Catalysed by ribulose-phosphate 3-epimerase: APS55_06525.
- Phosphoenolpyruvate => Oxaloacetate. Orthophosphate + Oxaloacetate <=> H2O + Phosphoenolpyruvate + CO2 (R00345, EC 4.1.1.31). Catalysed by phosphoenolpyruvate carboxylase: APS55_04305.
